Xylan degradation in Amycolatopsis australiensis

Class: Glycan degradation. Proteins placed by automatic annotation (unreviewed entries).

Other members. Genes: SAMN04489730_7078 (A0A1K1SX30), SAMN04489730_8429 (A0A1K1T6D0)
